One subsystem of Gut microbiome atlas model msp_1031, a genome-scale metabolic model of unclassified Sutterella (metagenomic species pangenome msp_1031): 5 reactions.
The model file names no subsystems; reactions are grouped by the subsystem or pathway that their identifiers have in BiGG, VMH, KEGG or MetaCyc, so a group may be only a fragment of its pathway.

reaction | equation | compartment | EC | gene rule | PMID
Phosphoenolpyruvate 2,3-phosphonomutase | Phosphoenolpyruvate → H+ + 3-Phosphonopyruvate | cytosol | 5.4.2.9 | - | -
3-phosphonopyruvate carboxy-lyase | H+ + 3-Phosphonopyruvate → CO2 + Phosphonoacetaldehyde | cytosol | 4.1.1.82 | - | -
(2-Aminoethyl)phosphonate:pyruvate aminotransferase | Pyruvate + Ciliatine ⇌ L-Alanine + Phosphonoacetaldehyde | cytosol | 2.6.1.37 | - | -
CTP:choline-phosphate cytidylyltransferase | CTP + H+ + 2-Trimethylaminoethylphosphonate ⇌ PPi + CMP-2-trimethylaminoethylphosphonate | cytosol | 2.7.7.15 | - | -
CTP:ethanolamine-phosphate cytidylyltransferase | CTP + H+ + Ciliatine ⇌ PPi + CMPciliatine | cytosol | 2.7.7.14 | - | -

Subsystem: Phosphonate and phosphinate metabolism